Glycolysis in Extibacter muris

Class: Carbohydrate degradation. Proteins placed by automatic annotation (unreviewed entries).

Sub-pathway: D-glyceraldehyde 3-phosphate and glycerone phosphate from D-glucose
Step 2 of 4: glucose-6-phosphate isomerase (EC 5.3.1.9). Genes: pgi (E1963_15575, A0A4V2WS93)
  alpha-D-glucose 6-phosphate = beta-D-fructose 6-phosphate [RHEA:11816]
Step 3 of 4: diphosphate--fructose-6-phosphate 1-phosphotransferase (EC 2.7.1.90). Genes: pfp (E1963_10285, A0A4R4FDU6), pfp (E1963_10235, A0A4R4FEB6)
  beta-D-fructose 6-phosphate + diphosphate = beta-D-fructose 1,6-bisphosphate + phosphate + H(+) [RHEA:13613]
Step 3 of 4: 6-phosphofructokinase (EC 2.7.1.11). Genes: pfkA (E1963_17860, A0A4R4F9Q7), pfkA (E1963_08005, A0A4R4FH48)
  beta-D-fructose 6-phosphate + ATP = beta-D-fructose 1,6-bisphosphate + ADP + H(+) [RHEA:16109]

Sub-pathway: D-glyceraldehyde 3-phosphate from glycerone phosphate
Step 1 of 1: triose-phosphate isomerase (EC 5.3.1.1). Genes: tpiA (E1963_03415, A0A4R4FHF0), E1963_16755 (A0A4V2WS70)
  D-glyceraldehyde 3-phosphate = dihydroxyacetone phosphate [RHEA:18585]

Sub-pathway: pyruvate from D-glyceraldehyde 3-phosphate
Step 2 of 5: phosphoglycerate kinase (EC 2.7.2.3). Genes: pgk (E1963_03410, A0A4R4FHT4)
  (2R)-3-phosphoglycerate + ATP = (2R)-3-phospho-glyceroyl phosphate + ADP [RHEA:14801]
Step 3 of 5: phosphoglycerate mutase (2,3-diphosphoglycerate-dependent) (EC 5.4.2.11); phosphoglycerate mutase (2,3-diphosphoglycerate-independent) (EC 5.4.2.12). Genes: gpmI (E1963_03420, A0A4R4FK96)
  (2R)-2-phosphoglycerate = (2R)-3-phosphoglycerate [RHEA:15901]
Step 4 of 5: phosphopyruvate hydratase (EC 4.2.1.11). Genes: eno (E1963_15120, A0A4R4FB13)
  (2R)-2-phosphoglycerate = phosphoenolpyruvate + H2O [RHEA:10164]
Step 5 of 5: pyruvate kinase (EC 2.7.1.40). Genes: pyk (E1963_03435, A0A4R4FKA0)
  pyruvate + ATP = phosphoenolpyruvate + ADP + H(+) [RHEA:18157]
